Proteasome - Streptomyces armeniacus
KEGG pathway sarm03050
Organism: Streptomyces armeniacus (Prokaryotes > Bacteria > Actinomycetota > Streptomyces)
Derived from the reference map by orthology, which does not show that the pathway is active here.
Class: Genetic Information Processing > Folding, sorting and degradation

The proteasome is a protein-destroying apparatus involved in many essential cellular functions, such as regulation of cell cycle, cell differentiation, signal transduction pathways, antigen processing for appropriate immune responses, stress signaling, inflammatory responses, and apoptosis. It is capable of degrading a variety of cellular proteins in a rapid and timely fashion and most substrate proteins are modified by ubiquitin before their degradation by the proteasome. The proteasome is a large protein complex consisting of a proteolytic core called the 20S particle and ancillary factors that regulate its activity in various ways. The most common form is the 26S proteasome containing one 20S core particle and two 19S regulatory particles that enable the proteasome to degrade ubiquitinated proteins by an ATP-dependent mechanism. Another form is the immunoproteasome containing two 11S regulatory particles, PA28 alpha and PA28 beta, which are induced by interferon gamma under the conditions of intensified immune response. Other regulatory particles include PA28 gamma and PA200. Although PA28 gamma also belongs to a family of activators of the 20S proteasome, it is localized within the nucleus and forms a homoheptamer. PA28 gamma has been implicated in the regulation of cell cycle progression and apoptosis. PA200 has been identified as a large nuclear protein that stimulates proteasomal hydrolysis of peptides.

## Genes
* arc (DVA86_05650): (GenBank) proteasome ATPase [K13527]
* prcA (DVA86_05630): (GenBank) proteasome subunit alpha [K03432; EC 3.4.25.1]
* prcB (DVA86_05635): (GenBank) proteasome subunit beta [K03433; EC 3.4.25.1]
